Organism: Homo sapiens

Predicted complexes listed under this subunit:
1. GMPR, [this subunit] [hu.MAP3]
2. GMPR, ADHFE1, [this subunit] [hu.MAP]
3. GMPR, GCLM, ACSF3, ADHFE1, [this subunit] [hu.MAP]

Subunit: GMPR2